Organism: Allium sativum
Source: MapMan bin assignment (PLAZA 5.0)

Genes assigned to this bin (1):
- Asa5G05248

MapMan bin: Cell cycle organisation > mitosis and meiosis > meiotic recombination > meiotic double strand break initiation > accessory protein (PRD3/PAIR1)
Identifier: 13.3.5.2.4
Parent bin: Cell cycle organisation > mitosis and meiosis > meiotic recombination > meiotic double strand break initiation
